UDP-alpha-D-glucuronate biosynthesis in Anser brachyrhynchus

Class: Nucleotide-sugar biosynthesis. Proteins placed by automatic annotation (unreviewed entries).

Sub-pathway: UDP-alpha-D-glucuronate from UDP-alpha-D-glucose
Step 1 of 1: UDP-glucose 6-dehydrogenase (EC 1.1.1.22). Genes: UGDH (A0A8B9C0Q8)
  UDP-alpha-D-glucose + 2 NAD(+) + H2O = UDP-alpha-D-glucuronate + 2 NADH + 3 H(+) [RHEA:23596]
